Pathway: Novobiocin biosynthesis - Pseudomonas sp. StFLB209
KEGG pathway pses00401
Organism: Pseudomonas sp. StFLB209 (Prokaryotes > Bacteria > other Gammaproteobacteria > Pseudomonas)
The steps and any description are KEGG's general ones. This genome's genes are matched to them by orthology.
Class: Metabolism > Biosynthesis of other secondary metabolites

## Reactions
- L-Tyrosine <=> 3-(4-Hydroxyphenyl)pyruvate. L-Tyrosine + 2-Oxoglutarate <=> 3-(4-Hydroxyphenyl)pyruvate + L-Glutamate (R00734, EC 2.6.1.1, 2.6.1.57, 2.6.1.9). Catalysed by aspartate aminotransferase: PSCI_0119, PSCI_4456, aata3 (PSCI_4985); histidinol-phosphate aminotransferase: PSCI_2827; aromatic-amino-acid transaminase: PSCI_1339, PSCI_3803.
- Prephenate => 3-(4-Hydroxyphenyl)pyruvate. Prephenate + NAD+ <=> 3-(4-Hydroxyphenyl)pyruvate + CO2 + NADH + H+ (R01728, EC 1.3.1.12). Catalysed by cyclohexadieny/prephenate dehydrogenase / 3-phosphoshikimate 1-carboxyvinyltransferase: PSCI_0345.
